Organism: Drosophila melanogaster
EC: 6.3.4.14; 6.4.1.2

## Reactions catalysed
Adenosine triphosphate + Hydrogen carbonate + Acetyl-CoA => Phosphoric acid + Adenosine diphosphate + Malonyl-CoA
Acetyl-CoA => Malonyl-CoA

Enzyme or complex: Acetyl-CoA carboxylase 1 (Acetyl-CoA carboxylase, isoform B, ACC, UniProt Q7JV23)